A KEGG organism pathway
Organism: Cyanistes caeruleus (blue tit) (Eukaryotes > Animals > Birds > Passeriformes)
The steps and any description are KEGG's general ones. This genome's genes are matched to them by orthology.

Genes:
- POLR2B (111928788): LOW QUALITY PROTEIN: DNA-directed RNA polymerase II subunit RPB2 [K03010; EC 2.7.7.6]
- POLR2C (111934485): DNA-directed RNA polymerase II subunit RPB3 [K03011]
- POLR2J (111937698): DNA-directed RNA polymerase II subunit RPB11-a [K03008]
- POLR2D (111933815): DNA-directed RNA polymerase II subunit RPB4 [K03012]
- POLR2I (111942630): DNA-directed RNA polymerase II subunit RPB9 [K03017]
- POLR3B (111935856): DNA-directed RNA polymerase III subunit RPC2 [K03021; EC 2.7.7.6]
- POLR3A (111930904): DNA-directed RNA polymerase III subunit RPC1 [K03018; EC 2.7.7.6]
- 111929266: DNA-directed RNA polymerases I and III subunit RPAC2-like [K03020]
- POLR1C (111926957): DNA-directed RNA polymerases I and III subunit RPAC1 [K03027]
- POLR3C (111939488): DNA-directed RNA polymerase III subunit RPC3 [K03023]
- POLR3D (111938757): DNA-directed RNA polymerase III subunit RPC4 [K03026]
- POLR3E (111936016): DNA-directed RNA polymerase III subunit RPC5 [K14721]
- POLR3F (111926331): DNA-directed RNA polymerase III subunit RPC6 [K03025]
- POLR3GL (111939553): DNA-directed RNA polymerase III subunit RPC7-like [K03024]
- POLR3H (111945668): DNA-directed RNA polymerase III subunit RPC8 [K03022]
- CRCP (111937729): DNA-directed RNA polymerase III subunit RPC9 [K25304]
- POLR1B (111926610): DNA-directed RNA polymerase I subunit RPA2 [K03002; EC 2.7.7.6]
- POLR1A (111928298): DNA-directed RNA polymerase I subunit RPA1 [K02999; EC 2.7.7.6]
- POLR1F (111924411): DNA-directed RNA polymerase I subunit RPA43 [K03004]
- POLR1E (111941585): DNA-directed RNA polymerase I subunit RPA49 [K03005]
- POLR2E (111940245): DNA-directed RNA polymerases I, II, and III subunit RPABC1 [K03013]
- POLR2F (111931240): DNA-directed RNA polymerases I, II, and III subunit RPABC2 [K03014]
- POLR2H (111933392): DNA-directed RNA polymerases I, II, and III subunit RPABC3 [K03016]
- POLR2K (111924503): DNA-directed RNA polymerases I, II, and III subunit RPABC4 [K03009]
- POLR2L (111930738): DNA-directed RNA polymerases I, II, and III subunit RPABC5 [K03007]

This pathway is RNA polymerase - Cyanistes caeruleus (blue tit).
KEGG pathway ccae03020
Class: Genetic Information Processing > Transcription
